EMBL GEMs Pontibacillus halophilus JSM 076056 DSM 19796: NAD Metabolism
Organism: Pontibacillus halophilus JSM 076056 DSM 19796
5 reactions and 4 genes.
The model file names no subsystems; reactions are grouped by the subsystem or pathway that their identifiers have in BiGG, VMH, KEGG or MetaCyc, so a group may be only a fragment of its pathway.

reaction | equation | compartment | EC | gene rule | PMID
NADS2: Nicotinate-mononucleotide adenylyltransferase | ATP + Deamino-NAD+ + L-Glutamine + H2O → AMP + L-Glutamate + H+ + NAD+ + Diphosphate | cytosol | 6.3.5.1 | WP_026802074.1 | -
NMNHYD: Nicotinamide ribonucleotide phosphohydrolase | H2O + NMN → Phosphate + N Ribosylnicotinamide C11H15N2O5 | cytosol | 3.1.3.5 | WP_026799886.1 | -
PNP: Purine nucleoside phosphorylase | Phosphate + N Ribosylnicotinamide C11H15N2O5 ⇌ H+ + Nicotinamide + Alpha-D-Ribose 1-phosphate | cytosol | 2.4.2.1 | WP_026799588.1 or WP_026801377.1 | -
NP1: Nucleotide phosphatase | H+ + Nicotinate + Alpha-D-Ribose 1-phosphate → Phosphate + Nicotinate D-ribonucleoside | cytosol | 2.4.2.1 | - | -
NICRNS: Nicotinate D-ribonucleotide synthase (ATP) | ATP + Nicotinate D-ribonucleoside → ADP + H+ + Nicotinate D-ribonucleotide | cytosol | 2.7.1.173 | WP_026799886.1 | -

Genes: WP_026802074.1, WP_026799886.1, WP_026799588.1, WP_026801377.1